Pathway: Ascorbate and aldarate metabolism - Pestalotiopsis fici
KEGG pathway pfy00053
Organism: Pestalotiopsis fici (Eukaryotes > Fungi > Ascomycetes > Sordariomycetes)
The steps and any description are KEGG's general ones. This genome's genes are matched to them by orthology.
Class: Metabolism > Carbohydrate metabolism

[Ascorbate biosynthesis, animals, glucose-1P => ascorbate (module M00129, partly present)]
1. D-Glucose 1-phosphate => UDP-glucose. UTP + D-Glucose 1-phosphate <=> Diphosphate + UDP-glucose (R00289, EC 2.7.7.9). Catalysed by UTP--glucose-1-phosphate uridylyltransferase: PFICI_01797.
2. UDP-glucose => UDP-glucuronate. UDP-glucose + H2O + 2 NAD+ <=> UDP-glucuronate + 2 NADH + 2 H+ (R00286, EC 1.1.1.22). Catalysed by UDPglucose 6-dehydrogenase: PFICI_12820, PFICI_14223.
3. UDP-glucuronate <=> beta-D-Glucuronoside. Reaction R01383. No gene is listed for this step.
4. beta-D-Glucuronoside => D-Glucuronate. H2O + beta-D-Glucuronoside <=> D-Glucuronate + Alcohol (R01478, EC 3.2.1.31). Catalysed by beta-glucuronidase: PFICI_13445.
5. D-Glucuronate <=> L-Gulonate. L-Gulonate + NADP+ <=> D-Glucuronate + NADPH + H+ (R01481, EC 1.1.1.2). Catalysed by alcohol dehydrogenase (NADP+): PFICI_04618, PFICI_06512, PFICI_07976, PFICI_11193, PFICI_12780, PFICI_14738, PFICI_15285, PFICI_15405.
6. L-Gulonate <=> L-Gulono-1,4-lactone. L-Gulono-1,4-lactone + H2O <=> L-Gulonate (R02933, EC 3.1.1.17). Catalysed by gluconolactonase: PFICI_06514, PFICI_10354.
7. L-Gulono-1,4-lactone => Ascorbate. L-Gulono-1,4-lactone + Oxygen <=> L-xylo-Hexulonolactone + Hydrogen peroxide (R03184, EC 1.1.3.8). Catalysed by L-gulonolactone oxidase: PFICI_03033. Then: Ascorbate <=> L-xylo-Hexulonolactone (R00647). Non-enzymatic. Alternatively: L-Gulono-1,4-lactone + Oxygen <=> Ascorbate + Hydrogen peroxide (R10053, EC 1.1.3.8). Catalysed by L-gulonolactone oxidase: PFICI_03033.

[Further reactions]
* myo-Inositol => D-Glucuronate. myo-Inositol + Oxygen <=> D-Glucuronate + H2O (R01184, EC 1.13.99.1). Catalysed by inositol oxygenase: PFICI_02677.
* D-Glucuronolactone <=> D-Glucarate. D-Glucuronolactone + NAD+ + 2 H2O <=> D-Glucarate + NADH + H+ (R02957, EC 1.2.1.3). Catalysed by aldehyde dehydrogenase (NAD+): PFICI_01008, PFICI_01711, PFICI_01726, PFICI_02200, PFICI_02278, PFICI_03403, PFICI_04020, PFICI_05301, PFICI_12735, PFICI_13731, PFICI_15174.
* D-Glucarate <=> 5-Dehydro-4-deoxy-D-glucarate. D-Glucarate <=> 5-Dehydro-4-deoxy-D-glucarate + H2O (R02752, EC 4.2.1.40). Catalysed by glucarate dehydratase: PFICI_03451.
* 2,5-Dioxopentanoate <=> 2-Oxoglutarate. 2,5-Dioxopentanoate + NADP+ + H2O <=> 2-Oxoglutarate + NADPH + H+ (R00264, EC 1.2.1.3). Catalysed by aldehyde dehydrogenase (NAD+): PFICI_01008, PFICI_01711, PFICI_01726, PFICI_02200, PFICI_02278, PFICI_03403, PFICI_04020, PFICI_05301, PFICI_12735, PFICI_13731, PFICI_15174.
* D-Glucarate <=> 2-Dehydro-3-deoxy-D-glucarate. D-Glucarate <=> 2-Dehydro-3-deoxy-D-glucarate + H2O (R08056, EC 4.2.1.40). Catalysed by glucarate dehydratase: PFICI_03451.
* D-Arabinono-1,4-lactone => Dehydro-D-arabinono-1,4-lactone. D-Arabinono-1,4-lactone + Oxygen <=> Dehydro-D-arabinono-1,4-lactone + Hydrogen peroxide (R02715, EC 1.1.3.37). Catalysed by D-arabinono-1,4-lactone oxidase: PFICI_03003.
